Organism: [Bacillus] selenitireducens MLS10. Proteins placed by automatic annotation (unreviewed entries).

Sub-pathway: CoA from (R)-pantothenate
Step 1 of 5: pantothenate kinase (EC 2.7.1.33). Genes: coaX (Bsel_0067, D6XV60), coaA (Bsel_3249, D6Y1E4)
  (R)-pantothenate + ATP = (R)-4'-phosphopantothenate + ADP + H(+) [RHEA:16373]
Step 3 of 5: phosphopantothenoylcysteine decarboxylase (EC 4.1.1.36); phosphopantothenate--cysteine ligase (CTP) (EC 6.3.2.5). Genes: coaBC (Bsel_1690, D6XTR2)
  N-[(R)-4-phosphopantothenoyl]-L-cysteine + H(+) = (R)-4'-phosphopantetheine + CO2 [RHEA:16793]
  (R)-4'-phosphopantothenate + L-cysteine + CTP = N-[(R)-4-phosphopantothenoyl]-L-cysteine + CMP + diphosphate + H(+) [RHEA:19397]
Step 4 of 5: pantetheine-phosphate adenylyltransferase (EC 2.7.7.3). Genes: coaD (Bsel_1635, D6XTK8)
  (R)-4'-phosphopantetheine + ATP + H(+) = 3'-dephospho-CoA + diphosphate [RHEA:19801]
Step 5 of 5: dephospho-CoA kinase (EC 2.7.1.24). Genes: coaE (Bsel_1361, D6XST7)
  3'-dephospho-CoA + ATP = ADP + CoA + H(+) [RHEA:18245]

Pathway: coenzyme A biosynthesis (cofactor biosynthesis) in [Bacillus] selenitireducens MLS10.
